Organism: Oryza alta
Source: MapMan bin assignment (PLAZA 5.0)

Molybdenum cofactor biosynthesis (19):
GWHGAZTO015203, GWHGAZTO029934, GWHGAZTO070668, GWHGAZTO031931, GWHGAZTO019045, GWHGAZTO079623, GWHGAZTO045917, GWHGAZTO068275, GWHGAZTO072924, GWHGAZTO017542, GWHGAZTO067067, GWHGAZTO021319, GWHGAZTO088812, GWHGAZTO070381, GWHGAZTO040039, GWHGAZTO016518, GWHGAZTO018767, GWHGAZTO040038, GWHGAZTO088813

FMN/FAD biosynthesis (32):
GWHGAZTO000155 GWHGAZTO015345 GWHGAZTO016805 GWHGAZTO016806 GWHGAZTO018440 GWHGAZTO019146 GWHGAZTO021800 GWHGAZTO025610 GWHGAZTO027174 GWHGAZTO028051 GWHGAZTO030281 GWHGAZTO030850 GWHGAZTO035219 GWHGAZTO049022 GWHGAZTO052642 GWHGAZTO052816 GWHGAZTO058773 GWHGAZTO061247 GWHGAZTO063510 GWHGAZTO067223 GWHGAZTO068547 GWHGAZTO069761 GWHGAZTO069883 GWHGAZTO070757 GWHGAZTO077042
GWHGAZTO077921 GWHGAZTO079971 GWHGAZTO080519 GWHGAZTO084147 GWHGAZTO095661 GWHGAZTO099052 GWHGAZTO099203

Iron-sulfur cluster assembly machinery (88):
GWHGAZTO019370, GWHGAZTO004767, GWHGAZTO066716, GWHGAZTO023900, GWHGAZTO008465, GWHGAZTO026677, GWHGAZTO014816, GWHGAZTO090486, GWHGAZTO046060, GWHGAZTO037328, GWHGAZTO066891, GWHGAZTO042844, GWHGAZTO023718, GWHGAZTO085632, GWHGAZTO026923, GWHGAZTO060806, GWHGAZTO057733, GWHGAZTO031213, GWHGAZTO097961, GWHGAZTO051539, GWHGAZTO058451, GWHGAZTO055055, GWHGAZTO097327, GWHGAZTO068513, GWHGAZTO091260,
GWHGAZTO089037, GWHGAZTO062874, GWHGAZTO081861, GWHGAZTO080907, GWHGAZTO038515, GWHGAZTO004242, GWHGAZTO041590, GWHGAZTO074051, GWHGAZTO052073, GWHGAZTO066624, GWHGAZTO085802, GWHGAZTO013935, GWHGAZTO010732, GWHGAZTO058113, GWHGAZTO022714, GWHGAZTO098508, GWHGAZTO021764, GWHGAZTO096956, GWHGAZTO005779, GWHGAZTO053093, GWHGAZTO076814, GWHGAZTO050480, GWHGAZTO075554, GWHGAZTO015061, GWHGAZTO085698,
GWHGAZTO085156, GWHGAZTO052941, GWHGAZTO043743, GWHGAZTO032077, GWHGAZTO023174, GWHGAZTO072660, GWHGAZTO073576, GWHGAZTO056571, GWHGAZTO073903, GWHGAZTO036725, GWHGAZTO025593, GWHGAZTO050891, GWHGAZTO036233, GWHGAZTO021048, GWHGAZTO066665, GWHGAZTO036910, GWHGAZTO042288, GWHGAZTO036798, GWHGAZTO042289, GWHGAZTO033121, GWHGAZTO017689, GWHGAZTO032823, GWHGAZTO004899, GWHGAZTO041431, GWHGAZTO076576,
GWHGAZTO057234, GWHGAZTO014441, GWHGAZTO086194, GWHGAZTO079849, GWHGAZTO069353, GWHGAZTO001066, GWHGAZTO087223, GWHGAZTO071003, GWHGAZTO057122, GWHGAZTO065821, GWHGAZTO000097, GWHGAZTO089938, GWHGAZTO006139

Tetrapyrrol biosynthesis (41):
GWHGAZTO054545, GWHGAZTO074560, GWHGAZTO097133, GWHGAZTO000840, GWHGAZTO002981, GWHGAZTO049486, GWHGAZTO073462, GWHGAZTO094088, GWHGAZTO023841, GWHGAZTO055400, GWHGAZTO016726, GWHGAZTO068055, GWHGAZTO074101, GWHGAZTO096081, GWHGAZTO081061, GWHGAZTO089156, GWHGAZTO039544, GWHGAZTO022485, GWHGAZTO069464, GWHGAZTO070858, GWHGAZTO003979, GWHGAZTO006927, GWHGAZTO003908, GWHGAZTO024442, GWHGAZTO081676,
GWHGAZTO061585, GWHGAZTO056315, GWHGAZTO019257, GWHGAZTO009266, GWHGAZTO056256, GWHGAZTO088281, GWHGAZTO016323, GWHGAZTO059264, GWHGAZTO083293, GWHGAZTO047426, GWHGAZTO068469, GWHGAZTO031369, GWHGAZTO050653, GWHGAZTO017835, GWHGAZTO034388, GWHGAZTO002085

Chlorophyll (64):
GWHGAZTO000487, GWHGAZTO001592, GWHGAZTO008284, GWHGAZTO008285, GWHGAZTO008589, GWHGAZTO009215, GWHGAZTO009891, GWHGAZTO009893, GWHGAZTO011256, GWHGAZTO017748, GWHGAZTO017749, GWHGAZTO017758, GWHGAZTO020758, GWHGAZTO021079, GWHGAZTO021629, GWHGAZTO022119, GWHGAZTO023161, GWHGAZTO023918, GWHGAZTO024031, GWHGAZTO025041, GWHGAZTO025791, GWHGAZTO027280, GWHGAZTO028944, GWHGAZTO032134, GWHGAZTO032283,
GWHGAZTO034310, GWHGAZTO034885, GWHGAZTO036769, GWHGAZTO038763, GWHGAZTO040095, GWHGAZTO040209, GWHGAZTO040511, GWHGAZTO045398, GWHGAZTO046105, GWHGAZTO046251, GWHGAZTO048516, GWHGAZTO051126, GWHGAZTO052432, GWHGAZTO052867, GWHGAZTO053998, GWHGAZTO054331, GWHGAZTO054477, GWHGAZTO060656, GWHGAZTO060657, GWHGAZTO060915, GWHGAZTO061530, GWHGAZTO062140, GWHGAZTO063350, GWHGAZTO069402, GWHGAZTO072380,
GWHGAZTO072706, GWHGAZTO074040, GWHGAZTO074200, GWHGAZTO075729, GWHGAZTO077153, GWHGAZTO078571, GWHGAZTO083221, GWHGAZTO083788, GWHGAZTO085678, GWHGAZTO087389, GWHGAZTO092880, GWHGAZTO095080, GWHGAZTO097587, GWHGAZTO098823

Phylloquinone biosynthesis (20):
GWHGAZTO000884, GWHGAZTO004861, GWHGAZTO014605, GWHGAZTO019225, GWHGAZTO022530, GWHGAZTO022713, GWHGAZTO026078, GWHGAZTO030391, GWHGAZTO032652, GWHGAZTO040181, GWHGAZTO046597, GWHGAZTO050980, GWHGAZTO056572, GWHGAZTO057197, GWHGAZTO070836, GWHGAZTO076016, GWHGAZTO080069, GWHGAZTO081693, GWHGAZTO093457, GWHGAZTO097419

Lipoic acid biosynthesis (5):
GWHGAZTO029875, GWHGAZTO067575, GWHGAZTO079569, GWHGAZTO073957, GWHGAZTO023769

Thiamine pyrophosphate biosynthesis (16):
GWHGAZTO002562, GWHGAZTO002602, GWHGAZTO006778, GWHGAZTO014335, GWHGAZTO025991, GWHGAZTO027853, GWHGAZTO034445, GWHGAZTO049814, GWHGAZTO055010, GWHGAZTO059108, GWHGAZTO065901, GWHGAZTO075928, GWHGAZTO083357, GWHGAZTO091766, GWHGAZTO096393, GWHGAZTO096394

S-adenosyl methionine (SAM) cycle (8):
GWHGAZTO054587, GWHGAZTO054794, GWHGAZTO081668, GWHGAZTO032630, GWHGAZTO011841, GWHGAZTO002386, GWHGAZTO002153, GWHGAZTO063881

A biosynthesis (20):
GWHGAZTO002586, GWHGAZTO016452, GWHGAZTO019169, GWHGAZTO027635, GWHGAZTO037434, GWHGAZTO040526, GWHGAZTO041137, GWHGAZTO042301, GWHGAZTO042302, GWHGAZTO046938, GWHGAZTO052444, GWHGAZTO053979, GWHGAZTO055036, GWHGAZTO068168, GWHGAZTO070781, GWHGAZTO086219, GWHGAZTO086286, GWHGAZTO089952, GWHGAZTO093740, GWHGAZTO098831

Tetrahydrofolate (52):
GWHGAZTO000073, GWHGAZTO000157, GWHGAZTO009272, GWHGAZTO011996, GWHGAZTO013856, GWHGAZTO014753, GWHGAZTO015968, GWHGAZTO016322, GWHGAZTO017633, GWHGAZTO017640, GWHGAZTO021652, GWHGAZTO021718, GWHGAZTO021737, GWHGAZTO027302, GWHGAZTO031944, GWHGAZTO032777, GWHGAZTO033504, GWHGAZTO035731, GWHGAZTO036981, GWHGAZTO040408, GWHGAZTO044729, GWHGAZTO045054, GWHGAZTO045935, GWHGAZTO049734, GWHGAZTO050833,
GWHGAZTO051633, GWHGAZTO052738, GWHGAZTO054115, GWHGAZTO058771, GWHGAZTO058772, GWHGAZTO061591, GWHGAZTO064036, GWHGAZTO064762, GWHGAZTO064763, GWHGAZTO065768, GWHGAZTO066346, GWHGAZTO067769, GWHGAZTO068054, GWHGAZTO069312, GWHGAZTO073514, GWHGAZTO077184, GWHGAZTO081811, GWHGAZTO082537, GWHGAZTO084659, GWHGAZTO089109, GWHGAZTO092244, GWHGAZTO092573, GWHGAZTO096309, GWHGAZTO097275, GWHGAZTO097277,
GWHGAZTO098051, GWHGAZTO099131

Biotin biosynthesis (9):
GWHGAZTO004923 GWHGAZTO009798 GWHGAZTO016705 GWHGAZTO047381 GWHGAZTO049551 GWHGAZTO062075 GWHGAZTO068445 GWHGAZTO094046 GWHGAZTO096147

Pyridoxalphosphate biosynthesis (12):
GWHGAZTO041639, GWHGAZTO068243, GWHGAZTO007229, GWHGAZTO067604, GWHGAZTO059540, GWHGAZTO016412, GWHGAZTO013246, GWHGAZTO041640, GWHGAZTO065239, GWHGAZTO015753, GWHGAZTO016666, GWHGAZTO013248

Prenylquinone biosynthesis (37):
GWHGAZTO067714, GWHGAZTO092225, GWHGAZTO048768, GWHGAZTO085846, GWHGAZTO088871, GWHGAZTO074637, GWHGAZTO036961, GWHGAZTO094509, GWHGAZTO068544, GWHGAZTO039911, GWHGAZTO002358, GWHGAZTO015895, GWHGAZTO073738, GWHGAZTO044710, GWHGAZTO085285, GWHGAZTO047876, GWHGAZTO066237, GWHGAZTO077392, GWHGAZTO095354, GWHGAZTO059509, GWHGAZTO048366, GWHGAZTO016799, GWHGAZTO047380, GWHGAZTO047051, GWHGAZTO036388,
GWHGAZTO024532, GWHGAZTO094045, GWHGAZTO027524, GWHGAZTO032075, GWHGAZTO046058, GWHGAZTO014012, GWHGAZTO085847, GWHGAZTO054777, GWHGAZTO007203, GWHGAZTO033116, GWHGAZTO042300, GWHGAZTO088682

NAD/NADP biosynthesis (30):
GWHGAZTO007017, GWHGAZTO010796, GWHGAZTO016455, GWHGAZTO019411, GWHGAZTO021409, GWHGAZTO021508, GWHGAZTO027506, GWHGAZTO029619, GWHGAZTO030567, GWHGAZTO034601, GWHGAZTO042209, GWHGAZTO050927, GWHGAZTO052646, GWHGAZTO052647, GWHGAZTO059342, GWHGAZTO062923, GWHGAZTO062925, GWHGAZTO066624, GWHGAZTO068172, GWHGAZTO071062, GWHGAZTO073022, GWHGAZTO073125, GWHGAZTO077379, GWHGAZTO079287, GWHGAZTO080224,
GWHGAZTO082888, GWHGAZTO082889, GWHGAZTO083505, GWHGAZTO089873, GWHGAZTO099054

MapMan bin: Coenzyme metabolism
Identifier: 7
Child terms with annotated genes: Coenzyme metabolism > molybdenum cofactor biosynthesis (19); Coenzyme metabolism > FMN/FAD biosynthesis (32); Coenzyme metabolism > iron-sulfur cluster assembly machinery (88); Coenzyme metabolism > tetrapyrrol biosynthesis (41); Coenzyme metabolism > chlorophyll metabolism (64); Coenzyme metabolism > phylloquinone biosynthesis (20); Coenzyme metabolism > lipoic acid biosynthesis (5); Coenzyme metabolism > thiamine pyrophosphate biosynthesis (16); Coenzyme metabolism > S-adenosyl methionine (SAM) cycle (8); Coenzyme metabolism > coenzyme A biosynthesis (20); Coenzyme metabolism > tetrahydrofolate metabolism (52); Coenzyme metabolism > biotin biosynthesis (9); Coenzyme metabolism > pyridoxalphosphate biosynthesis (12); Coenzyme metabolism > prenylquinone biosynthesis (37); Coenzyme metabolism > NAD/NADP biosynthesis (30)
